Organism: Penicillium vulpinum. Proteins placed by automatic annotation (unreviewed entries).

Sub-pathway: L-leucine from 3-methyl-2-oxobutanoate
Step 2 of 4: 3-isopropylmalate dehydratase (EC 4.2.1.33). Genes: PENVUL_c007G00426 (A0A1V6S4R4)
  (2R,3S)-3-isopropylmalate = (2S)-2-isopropylmalate [RHEA:32287]
Step 3 of 4: 3-isopropylmalate dehydrogenase (EC 1.1.1.85). Genes: PENVUL_c035G02362 (A0A1V6RNN7), PENVUL_c024G00661 (A0A1V6RVF2), PENVUL_c002G10324 (A0A1V6SC81)
  (2R,3S)-3-isopropylmalate + NAD(+) = 4-methyl-2-oxopentanoate + CO2 + NADH [RHEA:32271]

Pathway: L-leucine biosynthesis (amino-acid biosynthesis) in Penicillium vulpinum.
